Purine biosynthesis in Rothia dentocariosa ATCC 17931

Genome GCF_000164695.2 (Actinomycetota); 16 of 20 orthologous groups present.

- PurF, Glutamine phosphoribosylpyrophosphate amidotransferase (COG0034; EC 2.4.2.14): HMPREF0733_RS02435 (WP_013397798.1, 599 aa)
  5-phospho-beta-D-ribosylamine + L-glutamate + diphosphate = 5-phospho-alpha-D-ribose 1-diphosphate + L-glutamine + H2O
- PurD, Phosphoribosylamine-glycine ligase (COG0151; EC 6.3.4.13): HMPREF0733_RS02405 (WP_041321865.1, 427 aa)
  5-phospho-beta-D-ribosylamine + glycine + ATP = N(1)-(5-phospho-beta-D-ribosyl)glycinamide + ADP + phosphate + H(+)
- PurN, Folate-dependent phosphoribosylglycinamide formyltransferase (COG0299; EC 2.1.2.2): HMPREF0733_RS06385 (WP_013398549.1, 187 aa)
  N(1)-(5-phospho-beta-D-ribosyl)glycinamide + (6R)-10-formyltetrahydrofolate = N(2)-formyl-N(1)-(5-phospho-beta-D-ribosyl)glycinamide + (6S)-5,6,7,8-tetrahydrofolate + H(+)
- PurL1, Phosphoribosylformylglycinamidine (FGAM) synthase, synthetase domain (COG0046; EC 6.3.5.3): HMPREF0733_RS05705 (WP_013398435.1, 772 aa)
  N(2)-formyl-N(1)-(5-phospho-beta-D-ribosyl)glycinamide + L-glutamine + ATP + H2O = 2-formamido-N(1)-(5-O-phospho-beta-D-ribosyl)acetamidine + L-glutamate + ADP + phosphate + H(+)
- PurL2, Phosphoribosylformylglycinamidine (FGAM) synthase, glutamine amidotransferase domain (COG0047; EC 6.3.5.3): HMPREF0733_RS05710 (WP_013398436.1, 270 aa)
  N(2)-formyl-N(1)-(5-phospho-beta-D-ribosyl)glycinamide + L-glutamine + ATP + H2O = 2-formamido-N(1)-(5-O-phospho-beta-D-ribosyl)acetamidine + L-glutamate + ADP + phosphate + H(+)
- PurS, Phosphoribosylformylglycinamidine (FGAM) synthase, PurS subunit (COG1828; EC 6.3.5.3): HMPREF0733_RS05715 (WP_004006543.1, 83 aa)
  N(2)-formyl-N(1)-(5-phospho-beta-D-ribosyl)glycinamide + L-glutamine + ATP + H2O = 2-formamido-N(1)-(5-O-phospho-beta-D-ribosyl)acetamidine + L-glutamate + ADP + phosphate + H(+)
- PurM, Phosphoribosylaminoimidazole (AIR) synthetase (COG0150; EC 6.3.3.1): HMPREF0733_RS02440 (WP_013397799.1, 381 aa)
  2-formamido-N(1)-(5-O-phospho-beta-D-ribosyl)acetamidine + ATP = 5-amino-1-(5-phospho-beta-D-ribosyl)imidazole + ADP + phosphate + H(+)
- PurK, Phosphoribosylaminoimidazole carboxylase (NCAIR synthetase) (COG0026; EC 6.3.4.18): HMPREF0733_RS06625 (WP_013398595.1, 396 aa)
  5-amino-1-(5-phospho-beta-D-ribosyl)imidazole + hydrogencarbonate + ATP = 5-carboxyamino-1-(5-phospho-D-ribosyl)imidazole + ADP + phosphate + 2 H(+)
- PurE, Phosphoribosylcarboxyaminoimidazole (NCAIR) mutase (COG0041; EC 5.4.99.18): HMPREF0733_RS06620 (WP_013398594.1, 214 aa)
  5-carboxyamino-1-(5-phospho-D-ribosyl)imidazole + H(+) = 5-amino-1-(5-phospho-D-ribosyl)imidazole-4-carboxylate
- PurC, Phosphoribosylaminoimidazole-succinocarboxamide (SAICAR) synthase (COG0152; EC 6.3.2.6): HMPREF0733_RS02400 (WP_013397791.1, 308 aa)
  5-amino-1-(5-phospho-D-ribosyl)imidazole-4-carboxylate + L-aspartate + ATP = (2S)-2-[5-amino-1-(5-phospho-beta-D-ribosyl)imidazole-4-carboxamido]succinate + ADP + phosphate + 2 H(+)
- PurB, Adenylosuccinate lyase (COG0015; EC 4.3.2.2): HMPREF0733_RS02975 (WP_004005639.1, 479 aa)
  (1) N(6)-(1,2-dicarboxyethyl)-AMP = fumarate + AMP. (2) (2S)-2-[5-amino-1-(5-phospho-beta-D-ribosyl)imidazole-4-carboxamido]succinate = 5-amino-1-(5-phospho-beta-D-ribosyl)imidazole-4-carboxamide + fumarate
- PurH, Phosphoribosylaminoimidazolecarboxamide formyltransferase (AICAR transformylase) (COG0138; EC 2.1.2.3): HMPREF0733_RS06390 (WP_172461386.1, 536 aa)
  (6R)-10-formyltetrahydrofolate + 5-amino-1-(5-phospho-beta-D-ribosyl)imidazole-4-carboxamide = 5-formamido-1-(5-phospho-D-ribosyl)imidazole-4-carboxamide + (6S)-5,6,7,8-tetrahydrofolate
- PurA, Adenylosuccinate synthase (COG0104; EC 6.3.4.4): HMPREF0733_RS05285 (WP_013398350.1, 428 aa)
  IMP + L-aspartate + GTP = N(6)-(1,2-dicarboxyethyl)-AMP + GDP + phosphate + 2 H(+)
- GuaB, IMP dehydrogenase/GMP reductase (COG0516; EC 1.1.1.205): HMPREF0733_RS01160 (WP_013397583.1, 505 aa)
  IMP + NAD(+) + H2O = XMP + NADH + H(+)
- GuaA1, GMP synthase, glutamine amidotransferase domain (COG0518; EC 6.3.5.2): HMPREF0733_RS01105 (WP_013397572.1, 530 aa)
  XMP + L-glutamine + ATP + H2O = GMP + L-glutamate + AMP + diphosphate + 2 H(+)
- GuaA2, GMP synthase, PP-ATPase domain/subunit (COG0519; EC 6.3.5.2): HMPREF0733_RS01105 (WP_013397572.1, 530 aa)
  XMP + L-glutamine + ATP + H2O = GMP + L-glutamate + AMP + diphosphate + 2 H(+)
Not found in this genome: PurT (COG0027), PurU (COG0788), PurP (COG1759), PurO (COG3363)
